Urea cycle in Methylobacterium terricola

Class: Nitrogen metabolism. Proteins placed by automatic annotation (unreviewed entries).

Sub-pathway: L-ornithine and urea from L-arginine
Step 1 of 1: arginase (EC 3.5.3.1). Genes: rocF (FF100_17520, A0A5C4LHV2)
  L-arginine + H2O = urea + L-ornithine [RHEA:20569]
